Organism: Marchantia polymorpha
Source: MapMan bin assignment (PLAZA 5.0)

Genes assigned to this bin (1):
- Mapoly0065s0014

MapMan bin: Protein biosynthesis > translation elongation > eEF5 poly-P/G elongation factor activity > regulatory eEF5 hypusination > deoxyhypusine hydroxylase
Identifier: 17.5.3.2.2
Parent bin: Protein biosynthesis > translation elongation > eEF5 poly-P/G elongation factor activity > regulatory eEF5 hypusination
